Purine biosynthesis in Pistricoccus aurantiacus CBA4606

Genome GCF_007954585.1 (Gammaproteobacteria); 16 of 20 orthologous groups present.

- PurF, Glutamine phosphoribosylpyrophosphate amidotransferase (COG0034; EC 2.4.2.14): FGL86_RS15545 (WP_147185601.1, 506 aa)
  5-phospho-beta-D-ribosylamine + L-glutamate + diphosphate = 5-phospho-alpha-D-ribose 1-diphosphate + L-glutamine + H2O
- PurD, Phosphoribosylamine-glycine ligase (COG0151; EC 6.3.4.13): FGL86_RS08350 (WP_147184135.1, 435 aa)
  5-phospho-beta-D-ribosylamine + glycine + ATP = N(1)-(5-phospho-beta-D-ribosyl)glycinamide + ADP + phosphate + H(+)
- PurN, Folate-dependent phosphoribosylglycinamide formyltransferase (COG0299; EC 2.1.2.2): FGL86_RS15265 (WP_147185516.1, 240 aa)
  N(1)-(5-phospho-beta-D-ribosyl)glycinamide + (6R)-10-formyltetrahydrofolate = N(2)-formyl-N(1)-(5-phospho-beta-D-ribosyl)glycinamide + (6S)-5,6,7,8-tetrahydrofolate + H(+)
- PurU, Formyltetrahydrofolate hydrolase (COG0788; EC 3.5.1.10): FGL86_RS03225 (WP_147183248.1, 288 aa)
  (6R)-10-formyltetrahydrofolate + H2O = (6S)-5,6,7,8-tetrahydrofolate + formate + H(+)
- PurL1, Phosphoribosylformylglycinamidine (FGAM) synthase, synthetase domain (COG0046; EC 6.3.5.3): FGL86_RS07880 (WP_147184055.1, 1312 aa)
  N(2)-formyl-N(1)-(5-phospho-beta-D-ribosyl)glycinamide + L-glutamine + ATP + H2O = 2-formamido-N(1)-(5-O-phospho-beta-D-ribosyl)acetamidine + L-glutamate + ADP + phosphate + H(+)
- PurL2, Phosphoribosylformylglycinamidine (FGAM) synthase, glutamine amidotransferase domain (COG0047; EC 6.3.5.3): FGL86_RS07880 (WP_147184055.1, 1312 aa)
  N(2)-formyl-N(1)-(5-phospho-beta-D-ribosyl)glycinamide + L-glutamine + ATP + H2O = 2-formamido-N(1)-(5-O-phospho-beta-D-ribosyl)acetamidine + L-glutamate + ADP + phosphate + H(+)
- PurM, Phosphoribosylaminoimidazole (AIR) synthetase (COG0150; EC 6.3.3.1): FGL86_RS15260 (WP_147185514.1, 362 aa)
  2-formamido-N(1)-(5-O-phospho-beta-D-ribosyl)acetamidine + ATP = 5-amino-1-(5-phospho-beta-D-ribosyl)imidazole + ADP + phosphate + H(+)
- PurK, Phosphoribosylaminoimidazole carboxylase (NCAIR synthetase) (COG0026; EC 6.3.4.18): FGL86_RS00390 (WP_147186026.1, 365 aa)
  5-amino-1-(5-phospho-beta-D-ribosyl)imidazole + hydrogencarbonate + ATP = 5-carboxyamino-1-(5-phospho-D-ribosyl)imidazole + ADP + phosphate + 2 H(+)
- PurE, Phosphoribosylcarboxyaminoimidazole (NCAIR) mutase (COG0041; EC 5.4.99.18): FGL86_RS00395 (WP_147182744.1, 168 aa)
  5-carboxyamino-1-(5-phospho-D-ribosyl)imidazole + H(+) = 5-amino-1-(5-phospho-D-ribosyl)imidazole-4-carboxylate
- PurC, Phosphoribosylaminoimidazole-succinocarboxamide (SAICAR) synthase (COG0152; EC 6.3.2.6): FGL86_RS07995 (WP_147184074.1, 237 aa)
  5-amino-1-(5-phospho-D-ribosyl)imidazole-4-carboxylate + L-aspartate + ATP = (2S)-2-[5-amino-1-(5-phospho-beta-D-ribosyl)imidazole-4-carboxamido]succinate + ADP + phosphate + 2 H(+)
- PurB, Adenylosuccinate lyase (COG0015; EC 4.3.2.2): FGL86_RS10315 (WP_147184483.1, 457 aa)
  (1) N(6)-(1,2-dicarboxyethyl)-AMP = fumarate + AMP. (2) (2S)-2-[5-amino-1-(5-phospho-beta-D-ribosyl)imidazole-4-carboxamido]succinate = 5-amino-1-(5-phospho-beta-D-ribosyl)imidazole-4-carboxamide + fumarate
- PurH, Phosphoribosylaminoimidazolecarboxamide formyltransferase (AICAR transformylase) (COG0138; EC 2.1.2.3): FGL86_RS15410 (WP_147185559.1, 528 aa)
  (6R)-10-formyltetrahydrofolate + 5-amino-1-(5-phospho-beta-D-ribosyl)imidazole-4-carboxamide = 5-formamido-1-(5-phospho-D-ribosyl)imidazole-4-carboxamide + (6S)-5,6,7,8-tetrahydrofolate
- PurA, Adenylosuccinate synthase (COG0104; EC 6.3.4.4): FGL86_RS16345 (WP_147185757.1, 431 aa)
  IMP + L-aspartate + GTP = N(6)-(1,2-dicarboxyethyl)-AMP + GDP + phosphate + 2 H(+)
- GuaB, IMP dehydrogenase/GMP reductase (COG0516; EC 1.1.1.205): FGL86_RS01635 (WP_147182969.1, 489 aa)
  IMP + NAD(+) + H2O = XMP + NADH + H(+)
- GuaA1, GMP synthase, glutamine amidotransferase domain (COG0518; EC 6.3.5.2): FGL86_RS01630 (WP_147182968.1, 524 aa), FGL86_RS03465 (WP_147183293.1, 252 aa), FGL86_RS05540 (WP_147183655.1, 229 aa)
  XMP + L-glutamine + ATP + H2O = GMP + L-glutamate + AMP + diphosphate + 2 H(+)
- GuaA2, GMP synthase, PP-ATPase domain/subunit (COG0519; EC 6.3.5.2): FGL86_RS01630 (WP_147182968.1, 524 aa)
  XMP + L-glutamine + ATP + H2O = GMP + L-glutamate + AMP + diphosphate + 2 H(+)
Not found in this genome: PurT (COG0027), PurS (COG1828), PurP (COG1759), PurO (COG3363)
